# Secondary metabolism > betaines > glycinebetaine biosynthesis > choline monooxygenase

Organism: Zea mays
Source: MapMan bin assignment (MapMan store resource 537)

Genes assigned to this bin (1):
- LOC778432 (CMO protein)

Identifier: 9.3.1.1
Parent bin: Secondary metabolism > betaines > glycinebetaine biosynthesis
